Organism: Mycobacterium conspicuum. Proteins placed by automatic annotation (unreviewed entries).

Sub-pathway: dUMP from dCTP
Step 1 of 1: dCTP deaminase (dUMP-forming) (EC 3.5.4.30). Genes: dcd (MCNS_01670, A0A1X1T6R0)
  dCTP + 2 H2O = dUMP + NH4(+) + diphosphate [RHEA:19205]

Sub-pathway: dUMP from dCTP (dUTP route)
Step 2 of 2: dUTP diphosphatase (EC 3.6.1.23). Genes: dut (MCNS_17340, A0A7I7YCW7)
  dUTP + H2O = dUMP + diphosphate + H(+) [RHEA:10248]

Pathway: dUMP biosynthesis (pyrimidine metabolism) in Mycobacterium conspicuum.
